Vancomycin resistance - Lactococcus garvieae Lg2
KEGG pathway lgv01502
Organism: Lactococcus garvieae Lg2 (Prokaryotes > Bacteria > Bacilli > Lactococcus)
The steps and any description are KEGG's general ones. This genome's genes are matched to them by orthology.
Class: Human Diseases > Drug resistance: antimicrobial

Genes
* LCGL_0213: D-alanine-D-alanine ligase [K01921; EC 6.3.2.4]
* LCGL_0580: alanine racemase [K01775; EC 5.1.1.1]
* LCGL_0215: D-Ala-D-Ala adding enzyme [K01929; EC 6.3.2.10]
* LCGL_0612: phospho-N-acetylmuramoyl-pentapeptide transferase [K01000; EC 2.7.8.13]
* LCGL_0452: UDP-N-acetylglucosamine:LPS N-acetylglucosamine transferase [K02563; EC 2.4.1.227]
* LCGL_0418: D-alanyl-D-alanine carboxypeptidase [K07260; EC 3.4.17.14]
